Pathway: Nicotinate and nicotinamide metabolism - Clostridium estertheticum
KEGG pathway ceu00760
Organism: Clostridium estertheticum (Prokaryotes > Bacteria > Clostridia > Clostridium)
Genes are placed on KEGG's reference pathway by orthology. The organism may not use every step.
Class: Metabolism > Metabolism of cofactors and vitamins

[NAD biosynthesis, aspartate => quinolinate => NAD (module M00115, complete in this genome)]
(1) L-Aspartate => Iminoaspartate. L-Aspartate + Oxygen <=> Iminoaspartate + Hydrogen peroxide (R00481, EC 1.4.3.16). Catalysed by L-aspartate oxidase: A7L45_15705.
(2) Iminoaspartate => Quinolinate. Quinolinate + 2 H2O + Orthophosphate <=> Iminoaspartate + Glycerone phosphate (R04292, EC 2.5.1.72). Catalysed by quinolinate synthase: A7L45_15710.
(3) Quinolinate => Nicotinate D-ribonucleotide. Nicotinate D-ribonucleotide + Diphosphate + CO2 <=> Quinolinate + 5-Phospho-alpha-D-ribose 1-diphosphate (R03348, EC 2.4.2.19). Catalysed by nicotinate-nucleotide pyrophosphorylase (carboxylating): A7L45_15700.
(4) Nicotinate D-ribonucleotide <=> Deamino-NAD+. ATP + Nicotinate D-ribonucleotide <=> Diphosphate + Deamino-NAD+ (R03005, EC 2.7.7.18). Catalysed by nicotinate-nucleotide adenylyltransferase: A7L45_15205.
(5) Deamino-NAD+ => NAD+. ATP + Deamino-NAD+ + Ammonia <=> AMP + Diphosphate + NAD+ (R00189, EC 6.3.1.5). Catalysed by NAD+ synthase: A7L45_06365, A7L45_06380. Alternatively: ATP + Deamino-NAD+ + L-Glutamine + H2O <=> AMP + Diphosphate + NAD+ + L-Glutamate (R00257, EC 6.3.5.1). Catalysed by NAD+ synthase (glutamine-hydrolysing): A7L45_18125.

[Further reactions]
* Nicotinate D-ribonucleotide <=> Nicotinate. Nicotinate D-ribonucleotide + Diphosphate + ADP + Orthophosphate <=> Nicotinate + 5-Phospho-alpha-D-ribose 1-diphosphate + ATP + H2O + H+ (R01724, EC 6.3.4.21). Catalysed by nicotinate phosphoribosyltransferase: A7L45_04930, A7L45_15575, A7L45_15780.
* Nicotinate D-ribonucleotide => Nicotinate D-ribonucleoside. Nicotinate D-ribonucleotide + H2O <=> Nicotinate D-ribonucleoside + Orthophosphate (R03346, EC 3.1.3.5). Catalysed by 5'/3'-nucleotidase: A7L45_18025; 2',3'-cyclic-nucleotide 2'-phosphodiesterase / 3'-nucleotidase / 5'-nucleotidase: A7L45_18780.
* Nicotinate D-ribonucleoside <=> Nicotinate. Nicotinate D-ribonucleoside + Orthophosphate <=> Nicotinate + alpha-D-Ribose 1-phosphate + H+ (R02295, EC 2.4.2.1). Catalysed by purine-nucleoside phosphorylase: A7L45_11395.
* Deamino-NAD+ => Nicotinate D-ribonucleotide. Deamino-NAD+ + H2O <=> AMP + Nicotinate D-ribonucleotide (R03004, EC 3.6.1.22). Catalysed by NAD+ diphosphatase: A7L45_00325, A7L45_11400.
* NAD+ => Nicotinamide D-ribonucleotide. NAD+ + H2O <=> AMP + Nicotinamide D-ribonucleotide (R00103, EC 3.6.1.22). Catalysed by NAD+ diphosphatase: A7L45_00325, A7L45_11400.
* Nicotinamide D-ribonucleotide <=> NAD+. ATP + Nicotinamide D-ribonucleotide <=> Diphosphate + NAD+ (R00137, EC 2.7.7.18). Catalysed by nicotinate-nucleotide adenylyltransferase: A7L45_15205.
* NAD+ => NADP+. ATP + NAD+ <=> ADP + NADP+ (R00104, EC 2.7.1.23). Catalysed by NAD+ kinase: A7L45_13450.
* NAD+ => Nicotinamide. NAD+ + Histone N6-acetyl-L-lysine + H2O <=> Nicotinamide + Histone-L-lysine + O-Acetyl-ADP-ribose + H+ (R10633, EC 2.3.1.286). Catalysed by NAD-dependent protein deacetylase/lipoamidase: A7L45_00560.
* NAD+ => Nicotinamide. NAD+ + Protein N6-acetyl-L-lysine + H2O <=> Nicotinamide + Protein lysine + O-Acetyl-ADP-ribose + H+ (R10634, EC 2.3.1.286). Catalysed by NAD-dependent protein deacetylase/lipoamidase: A7L45_00560.
* Nicotinamide D-ribonucleotide => Nicotinamide-beta-riboside. Nicotinamide D-ribonucleotide + H2O <=> Nicotinamide-beta-riboside + Orthophosphate (R02323, EC 3.1.3.5). Catalysed by 5'/3'-nucleotidase: A7L45_18025; 2',3'-cyclic-nucleotide 2'-phosphodiesterase / 3'-nucleotidase / 5'-nucleotidase: A7L45_18780.
* Nicotinamide-beta-riboside <=> Nicotinamide. Nicotinamide-beta-riboside + Orthophosphate <=> Nicotinamide + alpha-D-Ribose 1-phosphate (R02294, EC 2.4.2.1). Catalysed by purine-nucleoside phosphorylase: A7L45_11395.

[Modules complete in this genome]
* NAD biosynthesis, aspartate => quinolinate => NAD (M00115)
